One subsystem of Path2Models BMID000000141715, a genome-scale metabolic model of Caldicellulosiruptor owensensis (strain ATCC 700167 / DSM 13100 / OL): 10 reactions and 20 genes.
The model assigns no subsystems; reactions are grouped by the KEGG pathway of their KEGG reaction, so a group may be only a fragment of its pathway. Arrows are two-way because the pipeline did not curate directions.

1. 1-(5-phospho-D-ribosyl)-ATP:diphosphate phospho-alpha-D-ribosyl-transferase, EC 2.4.2.17
   ATP + 5-phosphoribosyl diphosphate ⇌ diphosphate(3-) + 1-(5-phospho-D-ribosyl)-ATP  (intracellular)
   Genes: Calow_1258 or Calow_1259 or MetaCyc_GHVV_1277_MONOMER
   KEGG R01071

2. Phosphoribosyl-ATP pyrophosphohydrolase, EC 3.6.1.31
   H(+) + diphosphate(3-) + 1-(5-phosphoribosyl)-5'-AMP ⇌ 1-(5-phospho-D-ribosyl)-ATP + H2O  (intracellular)
   Genes: Calow_1251 or MetaCyc_GHVV_1270_MONOMER
   KEGG R04035

3. 5-Amino-2-oxopentanoate:2-oxoglutarate aminotransferase, EC 2.6.1.9
   3-(imidazol-4-yl)-2-oxopropyl phosphate(2-) + L-glutamate ⇌ L-histidinol phosphate(1-) + 2-oxoglutarate  (intracellular)
   Genes: Calow_0693 or Calow_1256 or MetaCyc_GHVV_707_MONOMER or MetaCyc_GHVV_1275_MONOMER
   KEGG R03243

4. L-Histidinol-phosphate phosphohydrolase, EC 3.1.3.15
   L-histidinol(1+) + phosphate ⇌ L-histidinol phosphate(1-) + H2O  (intracellular)
   Genes: Calow_1453 or MetaCyc_GHVV_1488_MONOMER
   KEGG R03013

5. D-erythro-1-(Imidazol-4-yl)glycerol 3-phosphate hydro-lyase, EC 4.2.1.19
   3-(imidazol-4-yl)-2-oxopropyl phosphate(2-) + H2O ⇌ D-erythro-1-(imidazol-4-yl)glycerol 3-phosphate(2-)  (intracellular)
   Genes: Calow_1255 or MetaCyc_GHVV_1274_MONOMER
   KEGG R03457

6. R04558, EC 2.4.2.-, 4.1.3.-
   H(+) + D-erythro-1-(imidazol-4-yl)glycerol 3-phosphate(2-) + 5-amino-1-(5-phospho-D-ribosyl)imidazole-4-carboxamide(2-) + L-glutamate ⇌ 5-[(5-phospho-1-deoxy-D-ribulos-1-ylimino)methylamino]-1-(5-phospho-D-ribosyl)imidazole-4-carboxamide + L-glutamine zwitterion  (intracellular)
   Genes: Calow_1252 or Calow_1254 or MetaCyc_GHVV_1273_MONOMER
   KEGG R04558

7. N-(5'-Phospho-D-ribosylformimino)-5-amino-1- (5''-phospho-D-ribosyl)-4-imidazolecarboxamide ketol-isomerase, EC 5.3.1.16
   1-(5-phospho-D-ribosyl)-5-[(5-phospho-D-ribosylamino)methylideneamino]imidazole-4-carboxamide(4-) ⇌ 5-[(5-phospho-1-deoxy-D-ribulos-1-ylimino)methylamino]-1-(5-phospho-D-ribosyl)imidazole-4-carboxamide  (intracellular)
   Genes: Calow_1253 or MetaCyc_GHVV_1272_MONOMER
   KEGG R04640

8. 1-(5-phospho-D-ribosyl)-AMP 1,6-hydrolase, EC 3.5.4.19
   1-(5-phospho-D-ribosyl)-5-[(5-phospho-D-ribosylamino)methylideneamino]imidazole-4-carboxamide(4-) ⇌ 1-(5-phosphoribosyl)-5'-AMP + H2O  (intracellular)
   Genes: Calow_1251 or MetaCyc_GHVV_1270_MONOMER
   KEGG R04037

9. L-histidinal:NAD+ oxidoreductase, EC 1.1.1.23
   H2O + L-histidinal + NAD(+) ⇌ 2 H(+) + NADH(2-) + L-histidine zwitterion  (intracellular)
   Genes: Calow_1257 or MetaCyc_GHVV_1276_MONOMER
   KEGG R01163

10. L-Histidinol:NAD+ oxidoreductase, EC 1.1.1.23
   H(+) + NADH(2-) + L-histidinal ⇌ L-histidinol(1+) + NAD(+)  (intracellular)
   Genes: Calow_1257 or MetaCyc_GHVV_1276_MONOMER
   KEGG R03012

Subsystem: Histidine metabolism